Organism: Rhodococcus triatomae. Proteins placed by automatic annotation (unreviewed entries).

Other members. Genes: prcA (SAMN05444695_11261, A0A1G8P4N1), prcB (SAMN05444695_11262, A0A1G8P4N4), pup (SAMN05444695_11263, A0A1G8P4R6), pafA (SAMN05444695_11259, A0A1G8P4W8)

Pathway: proteasomal Pup-dependent pathway (protein degradation) in Rhodococcus triatomae.
